S-adenosyl-L-methionine biosynthesis in Hippea maritima DSM 10411

Class: Amino-acid biosynthesis. Proteins placed by automatic annotation (unreviewed entries).

Sub-pathway: S-adenosyl-L-methionine from L-methionine
Step 1 of 1: methionine adenosyltransferase (EC 2.5.1.6). Genes: metK (Hipma_0901, F2LVT7)
  L-methionine + ATP + H2O = S-adenosyl-L-methionine + phosphate + diphosphate [RHEA:21080]
